Purine metabolism - Rhizobiales bacterium NRL2
KEGG pathway rbm00230
Organism: Rhizobiales bacterium NRL2 (Prokaryotes > Bacteria > Alphaproteobacteria > unclassified Rhizobiales)
Derived from the reference map by orthology, which does not show that the pathway is active here.
Class: Metabolism > Nucleotide metabolism

De novo purine biosynthesis, PRPP + glutamine => IMP (module M00048, complete in this genome)
Step 1: 5-Phospho-alpha-D-ribose 1-diphosphate + L-Glutamine => 5-Phosphoribosylamine. 5-Phosphoribosylamine + Diphosphate + L-Glutamate <=> L-Glutamine + 5-Phospho-alpha-D-ribose 1-diphosphate + H2O (R01072, EC 2.4.2.14). Catalysed by amidophosphoribosyltransferase: TEF_10660.
Step 2: 5-Phosphoribosylamine => 5'-Phosphoribosylglycinamide. ATP + 5-Phosphoribosylamine + Glycine <=> ADP + Orthophosphate + 5'-Phosphoribosylglycinamide (R04144, EC 6.3.4.13). Catalysed by phosphoribosylamine---glycine ligase: TEF_10930.
Step 3: 5'-Phosphoribosylglycinamide => 5'-Phosphoribosyl-N-formylglycinamide. 10-Formyltetrahydrofolate + 5'-Phosphoribosylglycinamide <=> Tetrahydrofolate + 5'-Phosphoribosyl-N-formylglycinamide (R04325, EC 2.1.2.2). Catalysed by phosphoribosylglycinamide formyltransferase 1: TEF_17755.
Step 4: 5'-Phosphoribosyl-N-formylglycinamide => 2-(Formamido)-N1-(5'-phosphoribosyl)acetamidine. ATP + 5'-Phosphoribosyl-N-formylglycinamide + L-Glutamine + H2O <=> ADP + Orthophosphate + 2-(Formamido)-N1-(5'-phosphoribosyl)acetamidine + L-Glutamate (R04463, EC 6.3.5.3). Catalysed by phosphoribosylformylglycinamidine synthase subunit PurS: TEF_00100; phosphoribosylformylglycinamidine synthase subunit PurQ / glutaminase: TEF_00105; phosphoribosylformylglycinamidine synthase subunit PurL: TEF_00110.
Step 5: 2-(Formamido)-N1-(5'-phosphoribosyl)acetamidine => Aminoimidazole ribotide. ATP + 2-(Formamido)-N1-(5'-phosphoribosyl)acetamidine <=> ADP + Orthophosphate + Aminoimidazole ribotide (R04208, EC 6.3.3.1). Catalysed by phosphoribosylformylglycinamidine cyclo-ligase: TEF_17760.
Step 6: Aminoimidazole ribotide => 5-Carboxyamino-1-(5-phospho-D-ribosyl)imidazole. ATP + Aminoimidazole ribotide + HCO3- <=> ADP + Orthophosphate + 5-Carboxyamino-1-(5-phospho-D-ribosyl)imidazole (R07404, EC 6.3.4.18). Catalysed by 5-(carboxyamino)imidazole ribonucleotide synthase: TEF_04920.
Step 7: 5-Carboxyamino-1-(5-phospho-D-ribosyl)imidazole <=> 1-(5-Phospho-D-ribosyl)-5-amino-4-imidazolecarboxylate (R07405, EC 5.4.99.18). Catalysed by 5-(carboxyamino)imidazole ribonucleotide mutase: TEF_04915.
Step 8: 1-(5-Phospho-D-ribosyl)-5-amino-4-imidazolecarboxylate <=> 1-(5'-Phosphoribosyl)-5-amino-4-(N-succinocarboxamide)-imidazole. ATP + 1-(5-Phospho-D-ribosyl)-5-amino-4-imidazolecarboxylate + L-Aspartate <=> ADP + Orthophosphate + 1-(5'-Phosphoribosyl)-5-amino-4-(N-succinocarboxamide)-imidazole (R04591, EC 6.3.2.6). Catalysed by phosphoribosylaminoimidazole-succinocarboxamide synthase: TEF_00095.
Step 9: 1-(5'-Phosphoribosyl)-5-amino-4-(N-succinocarboxamide)-imidazole <=> 1-(5'-Phosphoribosyl)-5-amino-4-imidazolecarboxamide. 1-(5'-Phosphoribosyl)-5-amino-4-(N-succinocarboxamide)-imidazole <=> Fumarate + 1-(5'-Phosphoribosyl)-5-amino-4-imidazolecarboxamide (R04559, EC 4.3.2.2). Catalysed by adenylosuccinate lyase: TEF_13990.
Step 10: 1-(5'-Phosphoribosyl)-5-amino-4-imidazolecarboxamide => 1-(5'-Phosphoribosyl)-5-formamido-4-imidazolecarboxamide. 10-Formyltetrahydrofolate + 1-(5'-Phosphoribosyl)-5-amino-4-imidazolecarboxamide <=> Tetrahydrofolate + 1-(5'-Phosphoribosyl)-5-formamido-4-imidazolecarboxamide (R04560, EC 2.1.2.3). Catalysed by phosphoribosylaminoimidazolecarboxamide formyltransferase / IMP cyclohydrolase: TEF_07065.
Step 11: 1-(5'-Phosphoribosyl)-5-formamido-4-imidazolecarboxamide <=> IMP. IMP + H2O <=> 1-(5'-Phosphoribosyl)-5-formamido-4-imidazolecarboxamide (R01127, EC 3.5.4.10). Catalysed by phosphoribosylaminoimidazolecarboxamide formyltransferase / IMP cyclohydrolase: TEF_07065.

Guanine ribonucleotide biosynthesis, IMP => GDP,GTP (module M00050, complete in this genome)
Step 1: IMP => Xanthosine 5'-phosphate. IMP + NAD+ + H2O <=> Xanthosine 5'-phosphate + NADH + H+ (R01130, EC 1.1.1.205). Catalysed by IMP dehydrogenase: TEF_10310.
Step 2: Xanthosine 5'-phosphate => GMP. ATP + Xanthosine 5'-phosphate + Ammonia <=> AMP + Diphosphate + GMP (R01230, EC 6.3.5.2). Catalysed by GMP synthase (glutamine-hydrolysing): TEF_19170, TEF_10325. Alternatively: ATP + Xanthosine 5'-phosphate + L-Glutamine + H2O <=> AMP + Diphosphate + GMP + L-Glutamate (R01231, EC 6.3.5.2). Catalysed by GMP synthase (glutamine-hydrolysing): TEF_19170, TEF_10325.
Step 3: GMP <=> GDP. ATP + GMP <=> ADP + GDP (R00332, EC 2.7.4.8). Catalysed by guanylate kinase: TEF_19025.
Step 4: GDP <=> GTP. ATP + GDP <=> ADP + GTP (R00330, EC 2.7.4.6). Catalysed by nucleoside-diphosphate kinase: TEF_19600.

Adenine ribonucleotide biosynthesis, IMP => ADP,ATP (module M00049, complete in this genome)
Step 1: IMP => N6-(1,2-Dicarboxyethyl)-AMP. GTP + IMP + L-Aspartate <=> GDP + Orthophosphate + N6-(1,2-Dicarboxyethyl)-AMP (R01135, EC 6.3.4.4). Catalysed by adenylosuccinate synthase: TEF_12975.
Step 2: N6-(1,2-Dicarboxyethyl)-AMP => AMP. N6-(1,2-Dicarboxyethyl)-AMP <=> Fumarate + AMP (R01083, EC 4.3.2.2). Catalysed by adenylosuccinate lyase: TEF_13990.
Step 3: AMP <=> ADP. ATP + AMP <=> 2 ADP (R00127, EC 2.7.4.3). Catalysed by adenylate kinase: TEF_21720.
Step 4: ADP <=> ATP. ATP + NDP <=> ADP + Nucleoside triphosphate (R00331, EC 2.7.4.6). Catalysed by nucleoside-diphosphate kinase: TEF_19600.

Deoxyribonucleotide biosynthesis, ADP/GDP/CDP/UDP => dATP/dGTP/dCTP/dUTP (module M00053, partly present)
Step 1: ADP => dADP. dADP + Thioredoxin disulfide + H2O <=> Thioredoxin + ADP (R02017, EC 1.17.4.1). Catalysed by ribonucleoside-diphosphate reductase alpha chain: TEF_04795, TEF_09110.
Step 2: dADP <=> dATP. ATP + dADP <=> ADP + dATP (R01137, EC 2.7.4.6). Catalysed by nucleoside-diphosphate kinase: TEF_19600.
Step 3: New starting compound: GDP => dGDP. dGDP + Thioredoxin disulfide + H2O <=> GDP + Thioredoxin (R02019, EC 1.17.4.1). Catalysed by ribonucleoside-diphosphate reductase alpha chain: TEF_04795, TEF_09110.
Step 4: dGDP <=> dGTP. ATP + dGDP <=> ADP + dGTP (R01857, EC 2.7.4.6). Catalysed by nucleoside-diphosphate kinase: TEF_19600.
Step 5: New starting compound: CDP => dCDP. dCDP + Thioredoxin disulfide + H2O <=> Thioredoxin + CDP (R02024, EC 1.17.4.1). Catalysed by ribonucleoside-diphosphate reductase alpha chain: TEF_04795, TEF_09110.
Step 6: dCDP => dCTP. ATP + dCDP <=> ADP + dCTP (R02326, EC 2.7.4.6). Catalysed by nucleoside-diphosphate kinase: TEF_19600.
Step 7: New starting compound: UDP => dUDP. dUDP + Thioredoxin disulfide + H2O <=> Thioredoxin + UDP (R02018, EC 1.17.4.1). Catalysed by ribonucleoside-diphosphate reductase alpha chain: TEF_04795, TEF_09110.
Step 8: dUDP => dUTP. ATP + dUDP <=> ADP + dUTP (R02331, EC 2.7.4.6). Catalysed by nucleoside-diphosphate kinase: TEF_19600.

Adenine ribonucleotide degradation, AMP => Urate (module M00958, partly present)
Step 1: AMP => IMP. Reaction R00181. No gene is listed for this step.
Step 2: IMP => Inosine. IMP + H2O <=> Inosine + Orthophosphate (R01126, EC 3.1.3.5). Catalysed by 5'/3'-nucleotidase: TEF_07325.
Step 3: From the substrate of step 1: AMP => Adenosine. AMP + H2O <=> Adenosine + Orthophosphate (R00183, EC 3.1.3.5). Catalysed by 5'/3'-nucleotidase: TEF_07325.
Step 4: Adenosine => Inosine. Adenosine + H2O <=> Inosine + Ammonia (R01560, EC 3.5.4.4). Catalysed by purine-nucleoside/S-methyl-5'-thioadenosine phosphorylase / adenosine deaminase: TEF_06815.
Step 5: Inosine <=> Hypoxanthine. Inosine + Orthophosphate <=> Hypoxanthine + alpha-D-Ribose 1-phosphate (R01863, EC 2.4.2.1). Catalysed by purine-nucleoside/S-methyl-5'-thioadenosine phosphorylase / adenosine deaminase: TEF_06815.
Step 6: Hypoxanthine => Xanthine. Reaction R01768 or R01769. No gene is listed for this step.
Step 7: Xanthine => Urate. Reaction R02103 or R02107. No gene is listed for this step.

Guanine ribonucleotide degradation, GMP => Urate (module M00959, partly present)
Step 1: GMP => Guanosine. GMP + H2O <=> Guanosine + Orthophosphate (R01227, EC 3.1.3.5). Catalysed by 5'/3'-nucleotidase: TEF_07325.
Step 2: Guanosine <=> Guanine. Guanosine + Orthophosphate <=> Guanine + alpha-D-Ribose 1-phosphate (R02147, EC 2.4.2.1). Catalysed by purine-nucleoside/S-methyl-5'-thioadenosine phosphorylase / adenosine deaminase: TEF_06815.
Step 3: Guanine => Xanthine. Reaction R01676. No gene is listed for this step.
Step 4: Xanthine => Urate. Reaction R02103 or R02107. No gene is listed for this step.

Further reactions
  D-Ribose 5-phosphate => 5-Phospho-alpha-D-ribose 1-diphosphate. ATP + D-Ribose 5-phosphate <=> AMP + 5-Phospho-alpha-D-ribose 1-diphosphate (R01049, EC 2.7.6.1). Catalysed by ribose-phosphate pyrophosphokinase: TEF_06830, TEF_02875.
  1-(5'-Phosphoribosyl)-5-amino-4-imidazolecarboxamide <=> 5-Amino-4-imidazolecarboxyamide. 1-(5'-Phosphoribosyl)-5-amino-4-imidazolecarboxamide + Diphosphate <=> 5-Amino-4-imidazolecarboxyamide + 5-Phospho-alpha-D-ribose 1-diphosphate (R04378, EC 2.4.2.7). Catalysed by adenine phosphoribosyltransferase: TEF_20390.
  dAMP <=> dADP. ATP + dAMP <=> ADP + dADP (R01547, EC 2.7.4.3). Catalysed by adenylate kinase: TEF_21720.
  dAMP <=> Deoxyadenosine. dAMP + H2O <=> Deoxyadenosine + Orthophosphate (R02088, EC 3.1.3.5). Catalysed by 5'/3'-nucleotidase: TEF_07325.
  AMP <=> Adenine. AMP + Diphosphate <=> Adenine + 5-Phospho-alpha-D-ribose 1-diphosphate (R00190, EC 2.4.2.7). Catalysed by adenine phosphoribosyltransferase: TEF_20390.
  Adenosine <=> Adenine. Adenosine + Orthophosphate <=> Adenine + alpha-D-Ribose 1-phosphate (R01561, EC 2.4.2.1). Catalysed by purine-nucleoside/S-methyl-5'-thioadenosine phosphorylase / adenosine deaminase: TEF_06815.
  Xanthosine 5'-phosphate => Xanthosine. Xanthosine 5'-phosphate + H2O <=> Xanthosine + Orthophosphate (R02719, EC 3.1.3.5). Catalysed by 5'/3'-nucleotidase: TEF_07325.
  Urea => HCO3- + Ammonia. Urea + 2 H2O <=> HCO3- + 2 Ammonia (R13420, EC 3.5.1.5). Catalysed by urease subunit alpha: TEF_15170; urease subunit beta: TEF_15175; urease subunit gamma: TEF_15180.
  ATP => AMP. ATP + H2O <=> AMP + Diphosphate (R00087, EC 3.6.1.9). Catalysed by nucleoside triphosphate diphosphatase: TEF_12280.
  ATP => 3',5'-Cyclic AMP. ATP <=> 3',5'-Cyclic AMP + Diphosphate (R00089, EC 4.6.1.1). Catalysed by adenylate cyclase: TEF_04690, TEF_18640, TEF_19350, TEF_10165, TEF_10255, TEF_06135, TEF_02020, TEF_21340, TEF_13305, TEF_13625, TEF_04600, TEF_07415.
  3',5'-Cyclic AMP => AMP. 3',5'-Cyclic AMP + H2O <=> AMP (R00191, EC 3.1.4.53). Catalysed by 3',5'-cyclic-AMP phosphodiesterase: TEF_12875, TEF_04450.
  dGTP => dGMP. dGTP + H2O <=> dGMP + Diphosphate (R01855, EC 3.6.1.-). Catalysed by XTP/dITP diphosphohydrolase: TEF_07900.
  dGMP <=> Deoxyguanosine. dGMP + H2O <=> Deoxyguanosine + Orthophosphate (R01968, EC 3.1.3.5). Catalysed by 5'/3'-nucleotidase: TEF_07325.
  dGMP <=> dGDP. ATP + dGMP <=> ADP + dGDP (R02090, EC 2.7.4.8). Catalysed by guanylate kinase: TEF_19025.
  N6-Succino-2-amino-2'-deoxyadenylate => dZMP. N6-Succino-2-amino-2'-deoxyadenylate <=> dZMP + Fumarate (R12851, EC 4.3.2.2). Catalysed by adenylosuccinate lyase: TEF_13990.
  dZMP => dZDP. dZMP + ATP <=> dZDP + ADP (R12852, EC 2.7.4.8). Catalysed by guanylate kinase: TEF_19025.
  dZDP => dZTP. dZDP + ATP <=> dZTP + ADP (R12853, EC 2.7.4.6). Catalysed by nucleoside-diphosphate kinase: TEF_19600.
  dGTP => Deoxyguanosine. dGTP + H2O <=> Deoxyguanosine + Triphosphate (R01856, EC 3.1.5.1). Catalysed by dGTPase: TEF_00500.
  GTP => GMP. GTP + H2O <=> GMP + Diphosphate (R00426, EC 3.6.1.9). Catalysed by nucleoside triphosphate diphosphatase: TEF_12280.
  GTP => Guanosine 3'-diphosphate 5'-triphosphate. ATP + GTP <=> AMP + Guanosine 3'-diphosphate 5'-triphosphate (R00429, EC 2.7.6.5). Catalysed by GTP diphosphokinase / guanosine-3',5'-bis(diphosphate) 3'-diphosphatase: TEF_01015.
  Guanosine 3'-diphosphate 5'-triphosphate <=> Guanosine 3',5'-bis(diphosphate). Guanosine 3'-diphosphate 5'-triphosphate + H2O <=> Guanosine 3',5'-bis(diphosphate) + Orthophosphate (R03409, EC 3.6.1.11, 3.6.1.40). Catalysed by exopolyphosphatase / guanosine-5'-triphosphate,3'-diphosphate pyrophosphatase: TEF_12460, TEF_10295.
  Guanosine 3',5'-bis(diphosphate) <=> GDP. Guanosine 3',5'-bis(diphosphate) + H2O <=> GDP + Diphosphate (R00336, EC 3.1.7.2). Catalysed by GTP diphosphokinase / guanosine-3',5'-bis(diphosphate) 3'-diphosphatase: TEF_01015.
  GTP => 3',5'-Cyclic GMP. GTP <=> 3',5'-Cyclic GMP + Diphosphate (R00434, EC 4.6.1.1). Catalysed by adenylate cyclase: TEF_04690, TEF_18640, TEF_19350, TEF_10165, TEF_10255, TEF_06135, TEF_02020, TEF_21340, TEF_13305, TEF_13625, TEF_04600, TEF_07415.
  IDP <=> ITP. ATP + IDP <=> ADP + ITP (R00722, EC 2.7.4.6). Catalysed by nucleoside-diphosphate kinase: TEF_19600.
  ITP => IMP. ITP + H2O <=> IMP + Diphosphate (R00720, EC 3.6.1.66). Catalysed by XTP/dITP diphosphohydrolase: TEF_07900; nucleoside triphosphate diphosphatase: TEF_12280.
  XTP => Xanthosine 5'-phosphate. XTP + H2O <=> Xanthosine 5'-phosphate + Diphosphate (R02720, EC 3.6.1.66). Catalysed by XTP/dITP diphosphohydrolase: TEF_07900.
  dIDP <=> dITP. ATP + dIDP <=> ADP + dITP (R03530, EC 2.7.4.6). Catalysed by nucleoside-diphosphate kinase: TEF_19600.
  dITP => 2'-Deoxyinosine 5'-phosphate. dITP + H2O <=> 2'-Deoxyinosine 5'-phosphate + Diphosphate (R03531, EC 3.6.1.66). Catalysed by XTP/dITP diphosphohydrolase: TEF_07900.
  2',3'-Cyclic AMP => 3'-AMP. 2',3'-Cyclic AMP + H2O <=> 3'-AMP (R03537, EC 3.1.4.16). Catalysed by 2',3'-cyclic-nucleotide 2'-phosphodiesterase: TEF_16305.
  3'-AMP => Adenosine. 3'-AMP + H2O <=> Adenosine + Orthophosphate (R01562, EC 3.1.3.6). Catalysed by 5'/3'-nucleotidase: TEF_07325.
  2',3'-Cyclic GMP => Guanosine 3'-phosphate. 2',3'-Cyclic GMP + H2O <=> Guanosine 3'-phosphate (R05135, EC 3.1.4.16). Catalysed by 2',3'-cyclic-nucleotide 2'-phosphodiesterase: TEF_16305.
  Guanosine 3'-phosphate => Guanosine. Guanosine 3'-phosphate + H2O <=> Guanosine + Orthophosphate (R02148, EC 3.1.3.6). Catalysed by 5'/3'-nucleotidase: TEF_07325.
  Sulfate => Adenylyl sulfate. ATP + Sulfate <=> Diphosphate + Adenylyl sulfate (R00529, EC 2.7.7.4). Catalysed by bifunctional enzyme CysN/CysC: TEF_01220; sulfate adenylyltransferase subunit 2: TEF_01215.
  Adenylyl sulfate => 3'-Phosphoadenylyl sulfate. ATP + Adenylyl sulfate <=> ADP + 3'-Phosphoadenylyl sulfate (R00509, EC 2.7.1.25). Catalysed by bifunctional enzyme CysN/CysC: TEF_01220.

Modules complete in this genome
  De novo purine biosynthesis, PRPP + glutamine => IMP (M00048)
  Adenine ribonucleotide biosynthesis, IMP => ADP,ATP (M00049)
  Guanine ribonucleotide biosynthesis, IMP => GDP,GTP (M00050)
  PRPP biosynthesis, ribose-5P => PRPP (M00005)
